Organism: Paenibacillus pasadenensis. Proteins placed by automatic annotation (unreviewed entries).

Other members. Genes: lspA (B8V81_4877, A0A2N5N7X3)

Pathway: lipoprotein biosynthesis (signal peptide cleavage) (protein modification) in Paenibacillus pasadenensis.
